# Cell wall organisation > cutin and suberin > export > cuticular lipid exporter (PEC1)

Organism: Secale cereale
Source: MapMan bin assignment (PLAZA 5.0)

Genes assigned to this bin (3):
- GWHGASIY013982
- GWHGASIY013983
- GWHGASIY043546

Identifier: 21.9.4.3
Parent bin: Cell wall organisation > cutin and suberin > export
